Acetyl-CoA biosynthesis in Rubellimicrobium roseum

Class: Metabolic intermediate biosynthesis. Proteins placed by automatic annotation (unreviewed entries).

Sub-pathway: acetyl-CoA from acetate
Step 1 of 2: acetate kinase (EC 2.7.2.1). Genes: ackA (FHG71_13390, A0A5C4NCU7)
  acetate + ATP = acetyl phosphate + ADP [RHEA:11352]
